IMP biosynthesis via de novo pathway in Hucho hucho

Class: Purine metabolism. Proteins placed by automatic annotation (unreviewed entries).

Sub-pathway: 5-amino-1-(5-phospho-D-ribosyl)imidazole-4-carboxamide from 5-amino-1-(5-phospho-D-ribosyl)imidazole-4-carboxylate
Step 2 of 2: adenylosuccinate lyase (EC 4.3.2.2). Genes: ENSHHUG00000019133.1 (A0A4W5LVQ3), ENSHHUG00000023219.1 (A0A4W5MFJ8)
  N(6)-(1,2-dicarboxyethyl)-AMP = fumarate + AMP [RHEA:16853]
  (2S)-2-[5-amino-1-(5-phospho-beta-D-ribosyl)imidazole-4-carboxamido]succinate = 5-amino-1-(5-phospho-beta-D-ribosyl)imidazole-4-carboxamide + fumarate [RHEA:23920]
Step 2 of 2: adenylosuccinate lyase (EC 4.3.2.2). Genes: ENSHHUG00000019133.1 (A0A4W5LWT7), ENSHHUG00000023219.1 (A0A4W5MH74)
  (2S)-2-[5-amino-1-(5-phospho-beta-D-ribosyl)imidazole-4-carboxamido]succinate = 5-amino-1-(5-phospho-beta-D-ribosyl)imidazole-4-carboxamide + fumarate [RHEA:23920]
  N(6)-(1,2-dicarboxyethyl)-AMP = fumarate + AMP [RHEA:16853]

Sub-pathway: IMP from 5-formamido-1-(5-phospho-D-ribosyl)imidazole-4-carboxamide
Step 1 of 1: IMP cyclohydrolase (EC 3.5.4.10); phosphoribosylaminoimidazolecarboxamide formyltransferase (EC 2.1.2.3). Genes: ENSHHUG00000018396.1 (A0A4W5LSA7)
  IMP + H2O = 5-formamido-1-(5-phospho-D-ribosyl)imidazole-4-carboxamide [RHEA:18445]
  (6R)-10-formyltetrahydrofolate + 5-amino-1-(5-phospho-beta-D-ribosyl)imidazole-4-carboxamide = 5-formamido-1-(5-phospho-D-ribosyl)imidazole-4-carboxamide + (6S)-5,6,7,8-tetrahydrofolate [RHEA:22192]
  10-formyldihydrofolate + 5-amino-1-(5-phospho-beta-D-ribosyl)imidazole-4-carboxamide = 5-formamido-1-(5-phospho-D-ribosyl)imidazole-4-carboxamide + 7,8-dihydrofolate [RHEA:59144]

Sub-pathway: N(1)-(5-phospho-D-ribosyl)glycinamide from 5-phospho-alpha-D-ribose 1-diphosphate
Step 1 of 2: amidophosphoribosyltransferase (EC 2.4.2.14). Genes: ENSHHUG00000017429.1 (A0A4W5LMX7), ENSHHUG00000030784.1 (A0A4W5NKC3), ENSHHUG00000035999.1 (A0A4W5P8B1)
  5-phospho-beta-D-ribosylamine + L-glutamate + diphosphate = 5-phospho-alpha-D-ribose 1-diphosphate + L-glutamine + H2O [RHEA:14905]

Not placed at a step:
Other members. Genes: ENSHHUG00000000031.1 (A0A4W5J7I1), ENSHHUG00000008794.1 (A0A4W5KAP7), ENSHHUG00000023633.1 (A0A4W5MGD6), ENSHHUG00000030770.1 (A0A4W5NGS7), ENSHHUG00000036126.1 (A0A4W5PC89)
